# Biosynthesis of various plant secondary metabolites - Acetobacterium wieringae
KEGG pathway awi00999
Organism: Acetobacterium wieringae (Prokaryotes > Bacteria > Clostridia > Acetobacterium)
Derived from the reference map by orthology, which does not show that the pathway is active here.
Only part of this genome's gene assignments is listed here.
Class: Metabolism > Biosynthesis of other secondary metabolites

[Reactions]
  L-Methionine => S-Adenosyl-L-methionine. Orthophosphate + Diphosphate + S-Adenosyl-L-methionine <=> ATP + L-Methionine + H2O (R00177, EC 2.5.1.6). Catalysed by S-adenosylmethionine synthetase: metK (CHL1_002565).
  cis-beta-D-Glucosyl-2-hydroxycinnamate => cis-2-Hydroxycinnamate. cis-beta-D-Glucosyl-2-hydroxycinnamate + H2O <=> cis-2-Hydroxycinnamate + D-Glucose (R04998, EC 3.2.1.21). Catalysed by beta-glucosidase: CHL1_001443.
  3-Dehydroshikimate => 3,5-Dehydroshikimate. 3-Dehydroshikimate + NADP+ <=> 3,5-Dehydroshikimate + NADPH + H+ (R12885, EC 1.1.1.25). Catalysed by shikimate dehydrogenase: aroE (CHL1_000762).
